L-homocysteine biosynthesis in Eubacterium ramulus

Class: Amino-acid biosynthesis. Proteins placed by automatic annotation (unreviewed entries).

Sub-pathway: L-homocysteine from S-adenosyl-L-homocysteine
Step 1 of 1: adenosylhomocysteinase (EC 3.13.2.1). Genes: LG34_03405 (A0A2V1JRG1)
  S-adenosyl-L-homocysteine + H2O = L-homocysteine + adenosine [RHEA:21708]
